Organism: Plenodomus tracheiphilus IPT5. Proteins placed by automatic annotation (unreviewed entries).

Sub-pathway: dUMP from dCTP (dUTP route)
Step 2 of 2: dUTP diphosphatase (EC 3.6.1.23). Genes: T440DRAFT_504059 (A0A6A7BIV1)
  dUTP + H2O = dUMP + diphosphate + H(+) [RHEA:10248]

Pathway: dUMP biosynthesis (pyrimidine metabolism) in Plenodomus tracheiphilus IPT5.
